# Histidine metabolism - Candidatus Planktophila lacus
KEGG pathway plan00340
Organism: Candidatus Planktophila lacus (Prokaryotes > Bacteria > Actinomycetota > Planktophila)
Genes are placed on KEGG's reference pathway by orthology. The organism may not use every step.
Class: Metabolism > Amino acid metabolism

Histidine biosynthesis, PRPP => histidine (module M00026, complete in this genome)
1) 5-Phospho-alpha-D-ribose 1-diphosphate <=> 1-(5-Phospho-D-ribosyl)-ATP. 1-(5-Phospho-D-ribosyl)-ATP + Diphosphate <=> ATP + 5-Phospho-alpha-D-ribose 1-diphosphate (R01071, EC 2.4.2.17). Catalysed by ATP phosphoribosyltransferase: A1s21148_03685.
2) 1-(5-Phospho-D-ribosyl)-ATP => Phosphoribosyl-AMP. 1-(5-Phospho-D-ribosyl)-ATP + H2O <=> Phosphoribosyl-AMP + Diphosphate (R04035, EC 3.6.1.31). Catalysed by phosphoribosyl-ATP pyrophosphohydrolase: A1s21148_03690.
3) Phosphoribosyl-AMP => 5-(5-Phospho-D-ribosylaminoformimino)-1-(5-phosphoribosyl)-imidazole-4-carboxamide. Phosphoribosyl-AMP + H2O <=> 5-(5-Phospho-D-ribosylaminoformimino)-1-(5-phosphoribosyl)-imidazole-4-carboxamide (R04037, EC 3.5.4.19). Catalysed by phosphoribosyl-AMP cyclohydrolase: A1s21148_03070.
4) 5-(5-Phospho-D-ribosylaminoformimino)-1-(5-phosphoribosyl)-imidazole-4-carboxamide <=> N-(5'-Phospho-D-1'-ribulosylformimino)-5-amino-1-(5''-phospho-D-ribosyl)-4-imidazolecarboxamide (R04640, EC 5.3.1.16). Catalysed by phosphoribosyl isomerase A: A1s21148_03060.
5) N-(5'-Phospho-D-1'-ribulosylformimino)-5-amino-1-(5''-phospho-D-ribosyl)-4-imidazolecarboxamide => D-erythro-1-(Imidazol-4-yl)glycerol 3-phosphate. N-(5'-Phospho-D-1'-ribulosylformimino)-5-amino-1-(5''-phospho-D-ribosyl)-4-imidazolecarboxamide + L-Glutamine <=> D-erythro-1-(Imidazol-4-yl)glycerol 3-phosphate + 1-(5'-Phosphoribosyl)-5-amino-4-imidazolecarboxamide + L-Glutamate (R04558, EC 4.3.2.10). Catalysed by imidazole glycerol-phosphate synthase subunit HisF: A1s21148_03065; imidazole glycerol-phosphate synthase subunit HisH: A1s21148_03055.
6) D-erythro-1-(Imidazol-4-yl)glycerol 3-phosphate => 3-(Imidazol-4-yl)-2-oxopropyl phosphate. D-erythro-1-(Imidazol-4-yl)glycerol 3-phosphate <=> 3-(Imidazol-4-yl)-2-oxopropyl phosphate + H2O (R03457, EC 4.2.1.19). Catalysed by imidazoleglycerol-phosphate dehydratase: A1s21148_03050.
7) 3-(Imidazol-4-yl)-2-oxopropyl phosphate <=> L-Histidinol phosphate. L-Histidinol phosphate + 2-Oxoglutarate <=> 3-(Imidazol-4-yl)-2-oxopropyl phosphate + L-Glutamate (R03243, EC 2.6.1.9). Catalysed by histidinol-phosphate aminotransferase: A1s21148_03045.
8) L-Histidinol phosphate => L-Histidinol. L-Histidinol phosphate + H2O <=> L-Histidinol + Orthophosphate (R03013, EC 3.1.3.15). Catalysed by histidinol-phosphatase: A1s21148_01095.
9) L-Histidinol => L-Histidinal. L-Histidinol + NAD+ <=> L-Histidinal + NADH + H+ (R03012, EC 1.1.1.23). Catalysed by histidinol dehydrogenase: A1s21148_03040.
10) L-Histidinal => L-Histidine. L-Histidinal + H2O + NAD+ <=> L-Histidine + NADH + H+ (R01163, EC 1.1.1.23). Catalysed by histidinol dehydrogenase: A1s21148_03040.

Histidine degradation, histidine => N-formiminoglutamate => glutamate (module M00045, complete in this genome)
1) L-Histidine => Urocanate. L-Histidine <=> Urocanate + Ammonia (R01168, EC 4.3.1.3). Catalysed by histidine ammonia-lyase: A1s21148_01635.
2) Urocanate => 4-Imidazolone-5-propanoate. 4-Imidazolone-5-propanoate <=> Urocanate + H2O (R02914, EC 4.2.1.49). Catalysed by urocanate hydratase: A1s21148_01625.
3) 4-Imidazolone-5-propanoate => N-Formimino-L-glutamate. 4-Imidazolone-5-propanoate + H2O <=> N-Formimino-L-glutamate (R02288, EC 3.5.2.7). Catalysed by imidazolonepropionase: A1s21148_01630.
4) N-Formimino-L-glutamate => N-Formyl-L-glutamate. Reaction R02286. No gene is listed for this step.
5) N-Formyl-L-glutamate => L-Glutamate. Reaction R00525. No gene is listed for this step.
  Alternative to steps 4-5: N-Formimino-L-glutamate => L-Glutamate. N-Formimino-L-glutamate + H2O <=> L-Glutamate + Formamide (R02285, EC 3.5.3.8). Catalysed by formiminoglutamase: A1s21148_01640.

Further reactions
  Imidazole-4-acetaldehyde => Imidazole-4-acetate. Imidazole-4-acetaldehyde + NAD+ + H2O <=> Imidazole-4-acetate + NADH + H+ (R04065, EC 1.2.1.3). Catalysed by aldehyde dehydrogenase (NAD+): A1s21148_05625.

Modules complete in this genome
  Histidine biosynthesis, PRPP => histidine (M00026)
  Histidine degradation, histidine => N-formiminoglutamate => glutamate (M00045)
